Glycerolipid metabolism in Amycolatopsis balhimycina FH 1894 DSM 44591
Subsystem of EMBL GEMs Amycolatopsis balhimycina FH 1894 DSM 44591, a genome-scale metabolic model of Amycolatopsis balhimycina FH 1894 DSM 44591. It holds 3 reactions and 4 genes.
The model file names no subsystems; reactions are grouped by the subsystem or pathway that their identifiers have in BiGG, VMH, KEGG or MetaCyc, so a group may be only a fragment of its pathway.

1. Alcohol dehydrogenase  glycerol  NADP, EC 1.1.1.72
   D-Glyceraldehyde + H+ + NADPH => Glycerol + NADP+  (cytosol)
   Genes: WP_020641220.1 or WP_020644382.1

2. Dihydroxyacetone kinase, EC 2.7.1.29
   ATP + Dihydroxyacetone => ADP + Dihydroxyacetone phosphate + H+  (cytosol)
   Genes: WP_020638723.1

3. D-Glyceraldehyde dehydrogenase, EC 1.2.1.3
   D-Glyceraldehyde + H2O + NAD+ => (R)-Glycerate + 2 H+ + NADH  (cytosol)
   Genes: WP_020646262.1